Organism: Mus musculus (translated from human by orthology)
Evidence: text mining, prediction, high-throughput screens or automatic expansion of pathway diagrams; not curated as such by hand

Text-mined or predicted regulation:
Transcription factors without a cited paper, each regulates transcription of [this gene product]: Bhlhe40, E2f6, Foxk2, Srebf2, Zbtb7a, Zhx1, Zkscan1 [ReMap, DoRothEA confidence D]; Cebpa, Ctcf, Egr1, Esr1, Ets1, Fos, Foxa1, Hnf4a, Mitf, Spi1, Stat1, Tal1, Tfap2c, Tp53 [PAZAR, DoRothEA confidence D]; Irf9 [ARACNe-GTEx, ReMap, DoRothEA confidence C]; Usf2 [HOCOMOCO, JASPAR, ReMap, DoRothEA confidence C]; Znf263 [PAZAR, ReMap, DoRothEA confidence B]

Target: Slc12a7
Identifier: Q9WVL3
Protein name: Solute carrier family 12 member 7